AGORA2 Clostridium aerotolerans DSM 5434: Heme synthesis
Organism: Clostridium aerotolerans DSM 5434
5 reactions and 5 genes.

reaction | equation | compartment | EC | gene rule | PMID
Coproporphyrinogen Oxidase (O2 Required) | Coproporphyrinogen III + 2 proton + O2 => 2 Carbon dioxide + 2 Water + Protoporphyrinogen IX | cytosol | 1.3.3.3 | T546_RS0104405 | -
glutamate-1-semialdehyde aminotransferase | L-Glutamate 1-semialdehyde <=> 5-Amino-4-oxopentanoate | cytosol | 5.4.3.8 | T546_RS0118760 | -
Porphobilinogen Synthase | 2 5-Amino-4-oxopentanoate => 2 Water + proton + Porphobilinogen | cytosol | 4.2.1.24 | T546_RS0102120 | -
Hydroxymethylbilane Synthase | Water + 4 Porphobilinogen => Hydroxymethylbilane + 4 Ammonium | cytosol | 2.5.1.61, 4.3.1.8 | T546_RS0118770 | -
Uroporphyrinogen-Iii Synthase | Hydroxymethylbilane => Water + Uroporphyrinogen III | cytosol | 4.2.1.75 | T546_RS0118765 | -

Genes: T546_RS0104405, T546_RS0118760, T546_RS0118770, T546_RS0102120, T546_RS0118765